Lipid metabolism > glycerolipid biosynthesis > phosphatidate > mitochondrial lysophosphatidate biosynthesis
Solanum tuberosum, MapMan bin assignment (PLAZA 5.0)

Identifier: 5.2.1.3
Parent bin: Lipid metabolism > glycerolipid biosynthesis > phosphatidate
Child terms with annotated genes: Lipid metabolism > glycerolipid biosynthesis > phosphatidate > mitochondrial lysophosphatidate biosynthesis > glycerol-3-phosphate acyltransferase (GPAT1-3) (1)

Lipid metabolism > glycerolipid biosynthesis > phosphatidate > mitochondrial lysophosphatidate biosynthesis > glycerol-3-phosphate acyltransferase (GPAT1-3) (1):
LOC102588361
